Organism: Thiopseudomonas alkaliphila. Proteins placed by automatic annotation (unreviewed entries).

Sub-pathway: glycolate from 2-phosphoglycolate
Step 1 of 1: phosphoglycolate phosphatase (EC 3.1.3.18). Genes: AKN88_04505 (A0A0K1XDE4)
  2-phosphoglycolate + H2O = glycolate + phosphate [RHEA:14369]

Pathway: glycolate biosynthesis (organic acid metabolism) in Thiopseudomonas alkaliphila.
